A KEGG organism pathway
Organism: Amycolatopsis keratiniphila (Prokaryotes > Bacteria > Actinomycetota > Amycolatopsis)
Projected from a reference pathway through KEGG orthologs, so not all of it need apply to this organism.

Reaction sequence 1 (genes listed for only part of it)
1) Palmitoyl-CoA => trans-Hexadec-2-enoyl-CoA. Palmitoyl-CoA + FAD <=> trans-Hexadec-2-enoyl-CoA + FADH2 (R01279, EC 1.3.3.6, 1.3.8.7, 1.3.8.8). Catalysed by acyl-CoA oxidase: AORI_6907; acyl-CoA dehydrogenase: acd (AORI_2862), acd (AORI_2887), acd (AORI_1635), acd (AORI_7154), acd (AORI_6731), acd (AORI_7175); long-chain-acyl-CoA dehydrogenase: acd (AORI_2441).
2) trans-Hexadec-2-enoyl-CoA <=> (S)-3-Hydroxyhexadecanoyl-CoA. (S)-3-Hydroxyhexadecanoyl-CoA <=> trans-Hexadec-2-enoyl-CoA + H2O (R04738, EC 4.2.1.17). Catalysed by enoyl-CoA hydratase: paaG (AORI_0548), paaG (AORI_6319); 3-hydroxyacyl-CoA dehydrogenase / enoyl-CoA hydratase / 3-hydroxybutyryl-CoA epimerase: fadJ (AORI_6726).
3) (S)-3-Hydroxyhexadecanoyl-CoA <=> 3-Oxopalmitoyl-CoA. (S)-3-Hydroxyhexadecanoyl-CoA + NAD+ <=> 3-Oxopalmitoyl-CoA + NADH + H+ (R04737, EC 1.1.1.35). Catalysed by 3-hydroxyacyl-CoA dehydrogenase / enoyl-CoA hydratase / 3-hydroxybutyryl-CoA epimerase: fadJ.
4) 3-Oxopalmitoyl-CoA <=> Tetradecanoyl-CoA + Acetyl-CoA. Tetradecanoyl-CoA + Acetyl-CoA <=> CoA + 3-Oxopalmitoyl-CoA (R03991, EC 2.3.1.16). Catalysed by acetyl-CoA acyltransferase: atoB (AORI_2503), atoB (AORI_2527), fadA (AORI_2618), ltp1 (AORI_1284), fadA (AORI_3879).
5) Tetradecanoyl-CoA => trans-Tetradec-2-enoyl-CoA. Tetradecanoyl-CoA + FAD <=> trans-Tetradec-2-enoyl-CoA + FADH2 (R03990, EC 1.3.3.6, 1.3.8.7, 1.3.8.8). Catalysed by acyl-CoA oxidase: AORI_6907; acyl-CoA dehydrogenase: acd; long-chain-acyl-CoA dehydrogenase: acd.
6) trans-Tetradec-2-enoyl-CoA <=> (S)-3-Hydroxytetradecanoyl-CoA. (S)-3-Hydroxytetradecanoyl-CoA <=> trans-Tetradec-2-enoyl-CoA + H2O (R04740, EC 4.2.1.17). Catalysed by enoyl-CoA hydratase: paaG; 3-hydroxyacyl-CoA dehydrogenase / enoyl-CoA hydratase / 3-hydroxybutyryl-CoA epimerase: fadJ.
7) (S)-3-Hydroxytetradecanoyl-CoA <=> 3-Oxotetradecanoyl-CoA. (S)-3-Hydroxytetradecanoyl-CoA + NAD+ <=> 3-Oxotetradecanoyl-CoA + NADH (R04739, EC 1.1.1.35). Catalysed by 3-hydroxyacyl-CoA dehydrogenase / enoyl-CoA hydratase / 3-hydroxybutyryl-CoA epimerase: fadJ.
8) 3-Oxotetradecanoyl-CoA <=> Lauroyl-CoA + Acetyl-CoA. Lauroyl-CoA + Acetyl-CoA <=> CoA + 3-Oxotetradecanoyl-CoA (R03858, EC 2.3.1.16). Catalysed by acetyl-CoA acyltransferase: atoB, fadA, ltp1.
9) Lauroyl-CoA => 2-trans-Dodecenoyl-CoA. Lauroyl-CoA + FAD <=> 2-trans-Dodecenoyl-CoA + FADH2 (R03857, EC 1.3.3.6, 1.3.8.7, 1.3.8.8). Catalysed by acyl-CoA oxidase: AORI_6907; acyl-CoA dehydrogenase: acd; long-chain-acyl-CoA dehydrogenase: acd.
10) 2-trans-Dodecenoyl-CoA <=> (S)-3-Hydroxydodecanoyl-CoA. (S)-3-Hydroxydodecanoyl-CoA <=> 2-trans-Dodecenoyl-CoA + H2O (R04170, EC 4.2.1.17). Catalysed by enoyl-CoA hydratase: paaG; 3-hydroxyacyl-CoA dehydrogenase / enoyl-CoA hydratase / 3-hydroxybutyryl-CoA epimerase: fadJ.
11) (S)-3-Hydroxydodecanoyl-CoA <=> 3-Oxododecanoyl-CoA. (S)-3-Hydroxydodecanoyl-CoA + NAD+ <=> 3-Oxododecanoyl-CoA + NADH + H+ (R04741, EC 1.1.1.35). Catalysed by 3-hydroxyacyl-CoA dehydrogenase / enoyl-CoA hydratase / 3-hydroxybutyryl-CoA epimerase: fadJ.
12) 3-Oxododecanoyl-CoA <=> Decanoyl-CoA + Acetyl-CoA. Decanoyl-CoA + Acetyl-CoA <=> CoA + 3-Oxododecanoyl-CoA (R04742, EC 2.3.1.16). Catalysed by acetyl-CoA acyltransferase: atoB, fadA, ltp1.
13) Decanoyl-CoA => trans-Dec-2-enoyl-CoA. Decanoyl-CoA + FAD <=> trans-Dec-2-enoyl-CoA + FADH2 (R04754, EC 1.3.3.6, 1.3.8.7, 1.3.8.8). Catalysed by acyl-CoA oxidase: AORI_6907; acyl-CoA dehydrogenase: acd; long-chain-acyl-CoA dehydrogenase: acd.
14) trans-Dec-2-enoyl-CoA <=> (S)-Hydroxydecanoyl-CoA. (S)-Hydroxydecanoyl-CoA <=> trans-Dec-2-enoyl-CoA + H2O (R04744, EC 4.2.1.17). Catalysed by enoyl-CoA hydratase: paaG; 3-hydroxyacyl-CoA dehydrogenase / enoyl-CoA hydratase / 3-hydroxybutyryl-CoA epimerase: fadJ.
15) (S)-Hydroxydecanoyl-CoA <=> 3-Oxodecanoyl-CoA. Reaction R04743. No gene is listed for this step.
16) 3-Oxodecanoyl-CoA <=> Octanoyl-CoA + Acetyl-CoA. Octanoyl-CoA + Acetyl-CoA <=> CoA + 3-Oxodecanoyl-CoA (R03778, EC 2.3.1.16). Catalysed by acetyl-CoA acyltransferase: atoB, fadA, ltp1.
17) Octanoyl-CoA => trans-Oct-2-enoyl-CoA. Octanoyl-CoA + FAD <=> trans-Oct-2-enoyl-CoA + FADH2 (R03777, EC 1.3.3.6, 1.3.8.7, 1.3.8.8). Catalysed by acyl-CoA oxidase: AORI_6907; acyl-CoA dehydrogenase: acd; long-chain-acyl-CoA dehydrogenase: acd.
18) trans-Oct-2-enoyl-CoA <=> (S)-3-Hydroxyoctanoyl-CoA. (S)-3-Hydroxyoctanoyl-CoA <=> trans-Oct-2-enoyl-CoA + H2O (R04746, EC 4.2.1.17). Catalysed by enoyl-CoA hydratase: paaG; 3-hydroxyacyl-CoA dehydrogenase / enoyl-CoA hydratase / 3-hydroxybutyryl-CoA epimerase: fadJ.
19) (S)-3-Hydroxyoctanoyl-CoA <=> 3-Oxooctanoyl-CoA. (S)-3-Hydroxyoctanoyl-CoA + NAD+ <=> 3-Oxooctanoyl-CoA + NADH + H+ (R04745, EC 1.1.1.35). Catalysed by 3-hydroxyacyl-CoA dehydrogenase / enoyl-CoA hydratase / 3-hydroxybutyryl-CoA epimerase: fadJ.
20) 3-Oxooctanoyl-CoA <=> Hexanoyl-CoA + Acetyl-CoA. Hexanoyl-CoA + Acetyl-CoA <=> CoA + 3-Oxooctanoyl-CoA (R04747, EC 2.3.1.16). Catalysed by acetyl-CoA acyltransferase: atoB, fadA, ltp1.
21) Hexanoyl-CoA => trans-Hex-2-enoyl-CoA. Hexanoyl-CoA + FAD <=> trans-Hex-2-enoyl-CoA + FADH2 (R04751, EC 1.3.3.6, 1.3.8.7, 1.3.8.8). Catalysed by acyl-CoA oxidase: AORI_6907; acyl-CoA dehydrogenase: acd; long-chain-acyl-CoA dehydrogenase: acd.
22) trans-Hex-2-enoyl-CoA <=> (S)-Hydroxyhexanoyl-CoA. (S)-Hydroxyhexanoyl-CoA <=> trans-Hex-2-enoyl-CoA + H2O (R04749, EC 4.2.1.17). Catalysed by enoyl-CoA hydratase: paaG; 3-hydroxyacyl-CoA dehydrogenase / enoyl-CoA hydratase / 3-hydroxybutyryl-CoA epimerase: fadJ.
23) (S)-Hydroxyhexanoyl-CoA <=> 3-Oxohexanoyl-CoA. (S)-Hydroxyhexanoyl-CoA + NAD+ <=> 3-Oxohexanoyl-CoA + NADH + H+ (R04748, EC 1.1.1.35). Catalysed by 3-hydroxyacyl-CoA dehydrogenase / enoyl-CoA hydratase / 3-hydroxybutyryl-CoA epimerase: fadJ.
24) 3-Oxohexanoyl-CoA <=> Butanoyl-CoA + Acetyl-CoA. Acetyl-CoA + Butanoyl-CoA <=> CoA + 3-Oxohexanoyl-CoA (R01177, EC 2.3.1.16, 2.3.1.9). Catalysed by acetyl-CoA C-acetyltransferase: atoB (AORI_6354), atoB (AORI_6933), atoB, atoB (AORI_2531), atoB (AORI_6613), atoB (AORI_6727), atoB (AORI_7976); acetyl-CoA acyltransferase: atoB, fadA, ltp1.
25) Butanoyl-CoA => Crotonoyl-CoA. Butanoyl-CoA + FAD <=> FADH2 + Crotonoyl-CoA (R01175, EC 1.3.3.6, 1.3.8.7). Catalysed by acyl-CoA oxidase: AORI_6907; acyl-CoA dehydrogenase: acd.
26) Crotonoyl-CoA <=> (S)-3-Hydroxybutanoyl-CoA. (S)-3-Hydroxybutanoyl-CoA <=> Crotonoyl-CoA + H2O (R03026, EC 4.2.1.17). Catalysed by enoyl-CoA hydratase: paaG; 3-hydroxyacyl-CoA dehydrogenase / enoyl-CoA hydratase / 3-hydroxybutyryl-CoA epimerase: fadJ.
27) (S)-3-Hydroxybutanoyl-CoA <=> Acetoacetyl-CoA. (S)-3-Hydroxybutanoyl-CoA + NAD+ <=> Acetoacetyl-CoA + NADH + H+ (R01975, EC 1.1.1.35). Catalysed by 3-hydroxyacyl-CoA dehydrogenase / enoyl-CoA hydratase / 3-hydroxybutyryl-CoA epimerase: fadJ.
28) Acetoacetyl-CoA <=> Acetyl-CoA. 2 Acetyl-CoA <=> CoA + Acetoacetyl-CoA (R00238, EC 2.3.1.16, 2.3.1.9). Catalysed by acetyl-CoA C-acetyltransferase: atoB; acetyl-CoA acyltransferase: atoB, fadA, ltp1.

Further reactions
  Hexadecanoic acid <=> Palmitoyl-CoA. ATP + Hexadecanoic acid + CoA <=> AMP + Palmitoyl-CoA + Diphosphate (R01280, EC 6.2.1.3). Catalysed by long-chain-fatty-acid---CoA ligase: fadD (AORI_2534), AORI_6599, fadD (AORI_2943), fadD (AORI_0984), fadD (AORI_2882), fadD (AORI_5792), fadD (AORI_2409), fadD (AORI_0479).
  (S)-3-Hydroxybutanoyl-CoA <=> (R)-3-Hydroxybutanoyl-CoA (R03276, EC 5.1.2.3). Catalysed by 3-hydroxyacyl-CoA dehydrogenase / enoyl-CoA hydratase / 3-hydroxybutyryl-CoA epimerase: fadJ.
  Glutaryl-CoA => Crotonoyl-CoA. Glutaryl-CoA + FAD <=> FADH2 + Crotonoyl-CoA + CO2 (R02487, EC 1.3.8.6). Catalysed by glutaryl-CoA dehydrogenase: gcdH (AORI_5656), gcdH (AORI_2195).
  Primary alcohol <=> Aldehyde. Primary alcohol + NAD+ <=> Aldehyde + NADH + H+ (R00623, EC 1.1.1.1). Catalysed by S-(hydroxymethyl)glutathione dehydrogenase / alcohol dehydrogenase: adh (AORI_4731); alcohol dehydrogenase, propanol-preferring: adhP (AORI_4640).
  Aldehyde <=> Fatty acid. Aldehyde + NAD+ + H2O <=> Fatty acid + NADH + H+ (R00631, EC 1.2.1.3). Catalysed by aldehyde dehydrogenase (NAD+): AORI_0884, AORI_4136, betB (AORI_4056).
  Fatty acid => omega-Hydroxy fatty acid. Fatty acid + Oxygen + 2 Reduced rubredoxin + 2 H+ <=> omega-Hydroxy fatty acid + 2 Oxidized rubredoxin + H2O (R01347, EC 1.14.15.3). Catalysed by alkane 1-monooxygenase: AORI_4274.
  Oxidized rubredoxin => Reduced rubredoxin. 2 Reduced rubredoxin + NAD+ + H+ <=> 2 Oxidized rubredoxin + NADH (R02000, EC 1.18.1.3). Catalysed by 3-phenylpropionate/trans-cinnamate dioxygenase ferredoxin reductase component: AORI_6047, hcaD (AORI_3258), hcaD (AORI_0410).
  Reduced rubredoxin + Alkane => Primary alcohol + Oxidized rubredoxin. Alkane + 2 Reduced rubredoxin + Oxygen + 2 H+ <=> 2 Oxidized rubredoxin + Primary alcohol + H2O (R02281, EC 1.14.15.3). Catalysed by alkane 1-monooxygenase: AORI_4274.

The pathway described above: Fatty acid degradation - Amycolatopsis keratiniphila
KEGG pathway aoi00071
Class: Metabolism > Lipid metabolism

Modules complete in this genome
  beta-Oxidation, acyl-CoA synthesis (M00086)
  beta-Oxidation (M00087)
